Target: A6KBX3
Organism: Rattus norvegicus (translated from human by orthology)
Identifier: A6KBX3

Regulation collected from pathway and interaction resources:
Csnk2a1 (Casein kinase II subunit alpha) acts on A6KBX3 [HPRD, PhosphoPoint, SPIKE; PMID 11997511, 16713569]
Plk1 acts on A6KBX3 [PhosphoSite, Sparser, iPTMnet; PMID 22281053, 31781337]
A6J4J4 acts on A6KBX3 [SPIKE; PMID 17525332]
Signalling regulators without a cited paper, each activates (majority of sources) or inhibits A6KBX3: Mapkapk2 [KEGG, Wang]
Elk1 (ETS domain-containing protein Elk-1) induces transcription of A6KBX3 [ExTRI, NTNU.Curated; PMID 19620725]
Jun (Transcription factor Jun) induces transcription of A6KBX3 [ExTRI, NTNU.Curated; PMID 21106530]
Tal1 induces transcription of A6KBX3 [DoRothEA-A, HTRI, HTRIdb, PAZAR, DoRothEA confidence A; PMID 20028976]
Binding partners, no direction known: A6INZ7 [HPRD, SPIKE; PMID 10373544, 16713569]; A6K758 [HPRD, SPIKE; PMID 9171375, 16713569]; Rb1 [BioGRID, HINT, HPRD, MPPI; PMID 11997511, 10330166, 9169441]; Rbl1 [HPRD, MPPI, SPIKE; PMID 10330166, 16713569]; Rbl2 [HPRD, MPPI; PMID 10330166]; Tbp [BioGRID, HINT, HPRD, IntAct, Lit-BM-17, SPIKE; PMID 11809839, 7624363, 10921893, 26496610, 35271311, 16713569, 18391023]; Tp53 [BioGRID, HPRD, SPIKE; PMID 8943363, 16713569]